S-adenosylmethioninamine biosynthesis in Stachybotrys elegans

Class: Amine and polyamine biosynthesis. Proteins placed by automatic annotation (unreviewed entries).

Other members. Genes: B0I35DRAFT_478625 (A0A8K0SQQ6)
